A KEGG organism pathway
Organism: Luidia clathrata (European starfish) (Eukaryotes > Animals > other Deuterostomes > Echinoderms)
The steps and any description are KEGG's general ones. This genome's genes are matched to them by orthology.

Interactions and regulation (reference wiring, genes placed by orthology)
- 117300167 [MIOS] group (117300167 [MIOS], 117289209 [SEH1], 117299849 [WDR24], 117289062 [WDR59], 117306874 [SEC13]) inhibits 117290339 [DEPDC5] group (117290339 [DEPDC5], 117290716 [DEPDC5], 117303470 [NPRL2], 117293132 [NPRL3]).
- 117290339 [DEPDC5] group inhibits 117298797 [RRAGA_B].
- 117298797 [RRAGA_B] binds 117300717 [RRAGC_D].
- AMP activates 117297984 [PRKAA].
- 117297984 [PRKAA] activates the complex of 117292442 [TSC2] + 117305469 [TBC1D7] by phosphorylation.
- 117297984 [PRKAA] inhibits 117302663 [MTOR] by phosphorylation.
- The complex of 117292442 [TSC2] + 117305469 [TBC1D7] inhibits 117288564 [RHEB].
- 117288564 [RHEB] activates 117302663 [MTOR].
- 117302663 [MTOR] binds 117292475 [MLST8], 117293127 [TELO2], 117292520 [RAPTOR] and 117302206 [TTI1].
- 117302663 [MTOR] activates 117290005 [CLIP1], 117299936 [GRB10], 117300826 [LPIN] and 117290231 [RPS6KB] by phosphorylation.
- 117302663 [MTOR] inhibits 117290272 [ULK2] by phosphorylation.
- 117293127 [TELO2] binds 117302206 [TTI1].
- 117290231 [RPS6KB] activates 117288135 [EIF4B] and 117295451 [RP-S6e] by phosphorylation.
- The complex of 117297708 [STK11] + 117288442 [STRADA] + 117298557 [CAB39] activates 117297984 [PRKAA] by phosphorylation.
- 117298024 [SLC38A9] activates 117306616 [LAMTOR1] group (117306616 [LAMTOR1], 117287572 [LAMTOR3], 117298622 [LAMTOR4], 117306786 [LAMTOR5]).
- 117306616 [LAMTOR1] group activates the complex of 117298797 [RRAGA_B] + 117300717 [RRAGC_D].
- The complex of 117298797 [RRAGA_B] + 117300717 [RRAGC_D] activates 117302663 [MTOR].
- 117301340 [ATPeV1A] group (117301340 [ATPeV1A], 117295122 [ATPeV1B], 117299100 [ATPeV1C], 117300208 [ATPeV1D], 117291694 [ATPeV1E], 117288147 [ATPeV1F], 117303478 [ATPeV1G], 117300603 [ATPeV1H]) activates 117306616 [LAMTOR1] group.
- 117292785 [FLCN] activates the complex of 117298797 [RRAGA_B] + 117300717 [RRAGC_D].
- 117297435 [SKP2] inhibits 117298797 [RRAGA_B] by ubiquitination.
- 117291877 [WNT1] group (117291877 [WNT1], 117304672 [WNT2], 117291328 [WNT3], 117302391 [WNT4], 117303732 [WNT5], 117291831 [WNT6], 117295980 [WNT7], 117302257 [WNT7], 117303881 [WNT8], 117291158 [WNT9], 117291401 [WNT10], 117298603 [WNT11], 117307123 [WNT16]) activates the complex of 117291938 [FZD1_7] group (117291938 [FZD1_7], 117296512 [FZD4], 117291556 [FZD5_8], 117296915 [FZD9_10]) + 117305026 [LRP5_6].
- The complex of 117291938 [FZD1_7] group + 117305026 [LRP5_6] activates 117302203 [DVL].
- 117302203 [DVL] inhibits 117301274 [GSK3B].
- 117301274 [GSK3B] activates the complex of 117292442 [TSC2] + 117305469 [TBC1D7] by phosphorylation.
- 117291938 [FZD1_7] group binds 117305026 [LRP5_6].
- 117304902 [DEPTOR] inhibits 117302663 [MTOR].
- 117303724 [PTEN]/117303971 [PTEN] inhibits Phosphatidylinositol-3,4,5-trisphosphate by phosphorylation.
- Phosphatidylinositol-3,4,5-trisphosphate activates 117292240 [PDPK1].
- 117292240 [PDPK1] activates 117287993 [AKT] by phosphorylation.
- 117287993 [AKT] activates 117304139 [IKBKA].
- 117287993 [AKT] inhibits the complex of 117292442 [TSC2] + 117305469 [TBC1D7] by phosphorylation.
- 117304139 [IKBKA] activates 117302663 [MTOR] by phosphorylation.
- 117302663 [MTOR] binds 117297569 [RICTOR].
- 117302663 [MTOR] activates 117307353 [RHOA] and 117292519 [PRKCA] by phosphorylation.
- 117297569 [RICTOR] binds 117302997 [MAPKAP1] and 117291671 [PRR5].
- 117291630 [IGF1] activates 117295730 [INSR].
- 117295730 [INSR] activates 117292464 [GRB2]/117292576 [GRB2]/117292622 [GRB2].
- 117292464 [GRB2]/117292576 [GRB2]/117292622 [GRB2] activates 117291154 [SOS].
- 117291154 [SOS] activates 117299255 [KRAS].
- 117299255 [KRAS] activates 117303355 [BRAF].
- 117303355 [BRAF] activates 117296124 [MAP2K1] by phosphorylation.
- 117296124 [MAP2K1] activates 117289998 [ERK] by phosphorylation.
- 117289998 [ERK] activates 117296524 [RPS6KA] by phosphorylation.
- 117289998 [ERK] inhibits the complex of 117292442 [TSC2] + 117305469 [TBC1D7] by phosphorylation.
- 117296524 [RPS6KA] inhibits the complex of 117292442 [TSC2] + 117305469 [TBC1D7] by phosphorylation.
- 117299936 [GRB10] inhibits 117295730 [INSR].
- 117302233 [PIK3CA_B_D]/117302252 [PIK3CA_B_D]/117297387 [PIK3R1_2_3] activates Phosphatidylinositol-3,4,5-trisphosphate.
- 117302233 [PIK3CA_B_D]/117302252 [PIK3CA_B_D]/117297387 [PIK3R1_2_3] activates 117302663 [MTOR] by phosphorylation.

Genes
- 117288870: large neutral amino acids transporter small subunit 1-like [K13780]
- 117294429: large neutral amino acids transporter small subunit 2-like isoform X1 [K13780]
- 117299392: large neutral amino acids transporter small subunit 1-like [K13780]
- 117299716: Y+L amino acid transporter 2-like isoform X1 [K13780]
- 117298024: sodium-coupled neutral amino acid transporter 9-like isoform X1 [K14995]
- 117301340: V-type proton ATPase catalytic subunit A [K02145; EC 7.1.2.2]
- 117295122: V-type proton ATPase subunit B [K02147]
- 117299100: V-type proton ATPase subunit C 1-A-like [K02148]
- 117300208: V-type proton ATPase subunit D-like [K02149]
- 117291694: V-type proton ATPase subunit E-like [K02150]
- 117288147: V-type proton ATPase subunit F-like [K02151]
- 117303478: V-type proton ATPase subunit G-like [K02152]
- 117300603: V-type proton ATPase subunit H-like isoform X1 [K02144]
- 117306616: ragulator complex protein LAMTOR1-like [K20397]
- 117287572: ragulator complex protein LAMTOR3-A-like isoform X1 [K04370]
- 117298622: ragulator complex protein LAMTOR4-like [K20399]
- 117306786: ragulator complex protein LAMTOR5-like [K16344]
- 117292785: folliculin-like [K09594]
- 117298797: ras-related GTP-binding protein A isoform X1 [K16185]
- 117300717: ras-related GTP-binding protein C-like [K16186]
- 117289906: cytosolic arginine sensor for mTORC1 subunit 2-like [K23081]
- 117300167: GATOR complex protein MIOS-A-like [K20407]
- 117289209: nucleoporin SEH1-like [K14299]
- 117299849: GATOR complex protein WDR24-like isoform X1 [K20408]
- 117289062: GATOR complex protein WDR59-like [K20409]
- 117306874: protein SEC13 homolog [K14004]
- 117290339: GATOR complex protein DEPDC5-like isoform X1 [K20404]
- 117290716: GATOR complex protein DEPDC5-like [K20404]
- 117303470: GATOR complex protein NPRL2-like [K20405]
- 117293132: GATOR complex protein NPRL3-like [K20406]
- 117297435: S-phase kinase-associated protein 2-like [K03875]
- 117292520: regulatory-associated protein of mTOR-like isoform X1 [K07204]
- 117302663: serine/threonine-protein kinase mTOR-like [K07203; EC 2.7.11.1]
- 117304902: DEP domain-containing mTOR-interacting protein-like [K20402]
- 117292475: target of rapamycin complex subunit lst8-like [K08266]
- 117293127: telomere length regulation protein TEL2 homolog [K11137]
- 117302206: TELO2-interacting protein 1 homolog [K20403]
- 117290005: CAP-Gly domain-containing linker protein 1-like isoform X1 [K10421]
- 117299936: growth factor receptor-bound protein 14-like isoform X1 [K20064]
- 117300826: phosphatidate phosphatase LPIN2-like isoform X1 [K15728; EC 3.1.3.4]
- 117290272: serine/threonine-protein kinase ULK2-like isoform X1 [K08269; EC 2.7.11.1]
- 117298434: eukaryotic translation initiation factor 4E type 2-like [K03259]
- 117303889: eukaryotic translation initiation factor 4E-like [K03259]
- 117290231: ribosomal protein S6 kinase beta-1-like isoform X1 [K04688; EC 2.7.11.1]
- 117288135: eukaryotic translation initiation factor 4B-like [K03258]
- 117295451: 40S ribosomal protein S6-like [K02991]
- 117288442: STE20-related kinase adapter protein alpha-like [K08271]
- 117297708: serine/threonine-protein kinase STK11-like [K07298; EC 2.7.11.1]
- 117298557: calcium-binding protein 39-like [K08272]
- 117297984: 5'-AMP-activated protein kinase catalytic subunit alpha-2-like isoform X1 [K07198; EC 2.7.11.31]
- 117292442: tuberin-like [K07207]
- 117305469: TBC1 domain family member 7-like [K20396]
- 117288564: GTP-binding protein Rheb-like [K07208]
- 117291877: protein Wnt-1-like [K03209]
- 117304672: protein Wnt-2b-A-like [K00182]
- 117291328: proto-oncogene Wnt-3-like [K00312]
- 117302391: protein Wnt-4-like [K00408]
- 117303732: protein Wnt-5b-like [K00444]
- 117291831: protein Wnt-6-like [K00445]
- 117295980: protein Wnt-7b-like [K00572]
- 117302257: protein Wnt-7b-like isoform X1 [K00572]
- 117303881: protein Wnt-8-like [K00714]
- 117291158: protein Wnt-9a-like isoform X1 [K01064]
- 117291401: protein Wnt-10b-like [K01357]
- 117298603: protein Wnt-11b-2-like [K01384]
- 117307123: protein Wnt-16-like [K01558]
- 117291938: frizzled-2-like [K02432]
- 117296512: frizzled-4-like [K02354]
- 117291556: frizzled-5-like [K02375]
- 117296915: frizzled-9-like [K02842]
- 117305026: low-density lipoprotein receptor-related protein 6-like [K03068]
- 117302203: segment polarity protein dishevelled homolog DVL-3-like isoform X1 [K02353]
- 117301274: glycogen synthase kinase-3 beta-like isoform X1 [K03083; EC 2.7.11.26]
- 117291630: uncharacterized protein LOC117291630 [K05459]
- 117295730: insulin-like peptide receptor isoform X1 [K04527; EC 2.7.10.1]
- 117292464: protein enhancer of sevenless 2B-like isoform X1 [K04364]
- 117292576: growth factor receptor-bound protein 2-like [K04364]
- 117292622: growth factor receptor-bound protein 2-like [K04364]
- 117291154: son of sevenless homolog 2-like [K03099]
- 117299255: GTPase HRas isoform X1 [K07827]
- 117303355: serine/threonine-protein kinase A-Raf-like isoform X1 [K04365; EC 2.7.11.1]
- 117296124: dual specificity mitogen-activated protein kinase kinase 1-like [K04368; EC 2.7.12.2]
- 117289998: mitogen-activated protein kinase 1-like [K04371; EC 2.7.11.24]
- 117296524: ribosomal protein S6 kinase alpha-3-like [K04373; EC 2.7.11.1]
- 117297387: phosphatidylinositol 3-kinase regulatory subunit alpha-like isoform X1 [K02649]
- 117302233: phosphatidylinositol 4,5-bisphosphate 3-kinase catalytic subunit beta isoform-like [K00922; EC 2.7.1.153]
- 117302252: phosphatidylinositol 4,5-bisphosphate 3-kinase catalytic subunit alpha isoform-like [K00922; EC 2.7.1.153]
- 117303724: phosphatidylinositol 3,4,5-trisphosphate 3-phosphatase and dual-specificity protein phosphatase PTEN-like [K01110; EC 3.1.3.16, 3.1.3.48, 3.1.3.67]
- 117303971: phosphatidylinositol 3,4,5-trisphosphate 3-phosphatase and dual-specificity protein phosphatase PTEN-like [K01110; EC 3.1.3.16, 3.1.3.48, 3.1.3.67]
- 117292240: 3-phosphoinositide-dependent protein kinase 1-like isoform X1 [K06276; EC 2.7.11.1]
- 117287993: RAC-gamma serine/threonine-protein kinase-like isoform X1 [K04456; EC 2.7.11.1]
- 117304139: inhibitor of nuclear factor kappa-B kinase subunit alpha-like [K04467; EC 2.7.11.10]
- 117302997: target of rapamycin complex 2 subunit MAPKAP1-like [K20410]
- 117297569: rapamycin-insensitive companion of mTOR-like [K08267]
- 117291671: proline-rich protein 5-like [K20411]
- 117307353: ras-like GTP-binding protein RHO [K04513]
- 117292519: protein kinase C-like isoform X1 [K02677; EC 2.7.11.13]

This pathway is mTOR signaling pathway - Luidia clathrata (European starfish).
KEGG pathway arun04150
Class: Environmental Information Processing > Signal transduction
